Benzoate degradation - Halobacterium litoreum
KEGG pathway hlu00362
Organism: Halobacterium litoreum (Prokaryotes > Archaea > Methanobacteriota > Halobacterium)
Projected from a reference pathway through KEGG orthologs, so not all of it need apply to this organism.
Class: Metabolism > Xenobiotics biodegradation and metabolism

[Reactions]
- Catechol => 2-Hydroxymuconate semialdehyde. Catechol + Oxygen <=> 2-Hydroxymuconate semialdehyde (R00816, EC 1.13.11.2). Catalysed by catechol 2,3-dioxygenase: LT972_11655.
- 3-Oxoadipyl-CoA => Succinyl-CoA + Acetyl-CoA. Succinyl-CoA + Acetyl-CoA <=> CoA + 3-Oxoadipyl-CoA (R00829, EC 2.3.1.16). Catalysed by acetyl-CoA acyltransferase: LT972_01155.
- 3-Oxopimeloyl-CoA => Glutaryl-CoA. 3-Oxopimeloyl-CoA + CoA <=> Glutaryl-CoA + Acetyl-CoA (R05586, EC 2.3.1.16). Catalysed by acetyl-CoA acyltransferase: LT972_01155.
- Glutaryl-CoA => Crotonoyl-CoA. Glutaryl-CoA + Electron-transferring flavoprotein <=> Crotonoyl-CoA + Reduced electron-transferring flavoprotein + CO2 (R02488, EC 1.3.8.6). Catalysed by glutaryl-CoA dehydrogenase: LT972_14430.
- (S)-3-Hydroxybutanoyl-CoA => Acetoacetyl-CoA. (S)-3-Hydroxybutanoyl-CoA + NADP+ <=> Acetoacetyl-CoA + NADPH + H+ (R01976, EC 1.1.1.157). Catalysed by 3-hydroxybutyryl-CoA dehydrogenase: LT972_08965, LT972_09200.
- Acetoacetyl-CoA => Acetyl-CoA. 2 Acetyl-CoA <=> CoA + Acetoacetyl-CoA (R00238, EC 2.3.1.16, 2.3.1.9). Catalysed by acetyl-CoA C-acetyltransferase: LT972_04880, LT972_07730, LT972_08930, LT972_09240; acetyl-CoA acyltransferase: LT972_01155.
- 3-Sulfocatechol => 2-Hydroxymuconate. 3-Sulfocatechol + Oxygen + H2O <=> 2-Hydroxymuconate + Sulfite (R07795, EC 1.13.11.2). Catalysed by catechol 2,3-dioxygenase: LT972_11655.
